Organism: Aquilegia oxysepala
Source: MapMan bin assignment (PLAZA 5.0)

Genes assigned to this bin (1):
- Aqoxy2G04184

MapMan bin: Nucleotide metabolism > purines > catabolism > NSH1-NSH2 nucleoside hydrolase heterodimer > component NSH2
Identifier: 6.1.5.3.2
Parent bin: Nucleotide metabolism > purines > catabolism > NSH1-NSH2 nucleoside hydrolase heterodimer
